Target: Mme
Organism: Rattus norvegicus (translated from human by orthology)
Identifier: P07861
Protein name: Neprilysin

Regulation collected from pathway and interaction resources:
A0A8I5Y501 inhibits Mme [HINT, HPRD, Wang; PMID 2531377, 2972276, 9232196]
Csnk2a1 (Casein kinase II subunit alpha) inhibits (majority of sources) or activates Mme [HINT, HPRD, PhosphoSite, SIGNOR, Wang, iPTMnet; PMID 20957047, 8943850, 22767595]
Csnk2b (Casein kinase II subunit beta) acts on Mme [HPRD, HPRD-phos, PhosphoSite, SIGNOR, iPTMnet; PMID 18578522, 20166139, 8943850]
A0A0G2JSI8 activates Mme [SPIKE; PMID 11162897]
Hnf4a acts on Mme [SPIKE; PMID 18163890]
Lyn (Tyrosine-protein kinase Lyn) acts on Mme [HPRD, PhosphoPoint; PMID 8943850]
A0A0G2JSI8 induces transcription of Mme [ARACNe-GTEx, ExTRI, HTRIdb, IntAct, NTNU.Curated, ReMap, DoRothEA confidence B; PMID 11162897, 16949732, 20610535]
Spi1 induces transcription of Mme [ExTRI, JASPAR, RegNetwork, TRED, TRRUST, DoRothEA confidence A; PMID 15892171, 20947507]
A0A8I6GM16 represses transcription of Mme [ExTRI, TRRUST, DoRothEA confidence D; PMID 15637592]
Ctnnb1 induces transcription of Mme [TFactS; PMID 12782598]
Hdac1 (Histone deacetylase 1) represses transcription of Mme [GOA; PMID 19057576]
Myc (Myc proto-oncogene protein) induces transcription of Mme [TRRUST, DoRothEA confidence D; PMID 11519042]
Sp1 (Transcription factor Sp1) induces transcription of Mme [RegNetwork, TFactS, TRED, TRRD, TRRUST, DoRothEA confidence A; PMID 14510963]
Transcription factors without a cited paper, each regulates transcription of Mme: Hnf4a [PAZAR, TFe, DoRothEA confidence A]
Phosphorylation at Ser6 by Csnk2b [HPRD, KEA, PhosphoSite, SIGNOR; PMID 18578522, 20166139, 8943850]; Csnk2a1 [HPRD, PhosphoSite, SIGNOR; PMID 20957047]
Phosphorylation at Thr25 by Csnk2b [KEA; PMID 8943850]
Binding partners, no direction known: Ndrg1 [HPRD, SPIKE; PMID 17220478, 17145710]